Tetrahydrofolate biosynthesis in Indibacter alkaliphilus LW1

Class: Cofactor biosynthesis. Proteins placed by automatic annotation (unreviewed entries).

Sub-pathway: 2-amino-4-hydroxy-6-hydroxymethyl-7,8-dihydropteridine diphosphate from 7,8-dihydroneopterin triphosphate
Step 3 of 4: dihydroneopterin aldolase (EC 4.1.2.25). Genes: A33Q_3347 (S2D7G2)
  7,8-dihydroneopterin = 6-hydroxymethyl-7,8-dihydropterin + glycolaldehyde [RHEA:10540]

Sub-pathway: 5,6,7,8-tetrahydrofolate from 7,8-dihydrofolate
Step 1 of 1: dihydrofolate reductase (EC 1.5.1.3). Genes: A33Q_2931 (S2D9N8)
  (6S)-5,6,7,8-tetrahydrofolate + NADP(+) = 7,8-dihydrofolate + NADPH + H(+) [RHEA:15009]

Not placed at a step:
Other members. Genes: A33Q_2220 (S2DI83)
